Organism: Beta vulgaris
Source: PlantRegMap (part 1 of 6)
Method: promoter scan with the factor's binding motif, no further support

Genes with the motif in their promoter (10554):
Bv5_119850_gifa, Bv3_065300_srtx, Bv1_002200_xudp, Bv_018361z945, Bv3_058850_sdjs, Bv3_058240_tuaj, Bv7_172370_kdnc, Bv4_079970_odui, Bv1_007550_oeip, Bv_025391z2301, Bv1_009670_zaje, Bv9_207780_srxh, Bv4_076640_ucnj, Bv3_059480_uiad, Bv9_216200_wwic, Bv8_191220_onoy, Bv3_065050_kqqm, Bv6_155630_dgxc, Bv9_203490_sfsf, Bv1_022750_mgnp, Bv3_067370_qota, Bv6_144930_oqgf, Bv7_174100_nxfd, Bv3_056311z710, Bv9_225791z3372,
Bv2_045700_thdn, Bv5_110220_fnuq, Bv7_180570_qpah, Bv4_094151z1200, Bv7_173130_kpec, Bv4_074310_kzte, Bv7_162880_rhet, Bv5_106710_qqpe, Bv8_182450_hisu, Bv_003160_zgho, Bv_000460_oszt, Bv6_135440_aowf, Bv5_127041z1792, Bv4_088040_coxp, Bv6_131700_qcyi, Bv7_172650_ngqd, Bv4_082460_iacs, Bv7_161640_oqkm, Bv5_125970_fwfc, Bv4_090540_amgo, Bv5_112730_efik, Bv4_087100_stuo, Bv1_009450_urui, Bv5_125090_iorn, Bv8_188051z2819,
Bv4_096531z1279, Bv5_114970_qhdt, Bv1_020771z263, Bv3_052590_cncx, Bv3_049510_xdnw, Bv6_146400_eswg, Bv6_133621z1811, Bv5_101240_qxkn, Bv1_019400_pdsk, Bv9_207100_waxj, Bv_018251z911, Bv5_101150_qmjs, Bv8_181080_zaxw, Bv2_027190_nsgm, Bv9_206771z3075, Bv9_210951z3248, Bv9_214900_ohnt, Bv9_210610_uhgo, Bv7_166961z2535, Bv6_132740_gqkf, Bv2_044401z599, Bv5_101680_aayt, Bv3_060040_amhr, Bv5_113990_ahet, Bv5_110231z1478,
Bv3_063710_fequ, Bv_008390_rstm, Bv6_130500_cmug, Bv3_061880_tcom, Bv6_155130_mcjf, Bv6_133540_aith, Bv9_211380_kesw, Bv3_062870_cwiw, Bv6_133370_zana, Bv_000571z13, Bv2_044220_nzon, Bv_009170_wryi, Bv_034410_iaxy, Bv1_021691z285, Bv2_032300_cgdn, Bv6_139491z1872, Bv5_098380_cqwr, Bv7_169870_eopw, Bv9_214570_iqws, Bv9_224820_yhzc, Bv4_076510_jyhw, Bv2_039800_fhkx, Bv5_097880_ctqc, Bv6_129690_uwxt, Bv3_063660_zsap,
Bv6_133680_nuri, Bv_009281z280, Bv_012810_xmrg, Bv_018960_fnkq, Bv4_074350_cyuj, Bv6_134000_cdca, Bv9_224020_ciyk, Bv5_113970_ngau, Bv4_081930_otaf, Bv4_085620_txxk, Bv6_152910_drpz, Bv9_202850_cemy, Bv_008351z259, Bv6_138170_rngc, Bv3_053240_ipki, Bv6_128410_fmnu, Bv5_125680_paez, Bv7_159300_dtth, Bv3_059570_wfjx, Bv1_019880_widh, Bv5_103900_psxa, Bv5_116870_yyke, Bv2_043790_oacs, Bv3_054720_ardn, Bv5_111541z1533,
Bv1_002580_pggp, Bv_003060_nrtp, Bv7_170310_yihe, Bv5_118940_wzhi, Bv4_078140_jkzt, Bv1_017620_fumq, Bv5_100000_syzz, Bv4_073820_foar, Bv4_071510_wmrx, Bv6_136460_pmtm, Bv9_219470_mphn, Bv7_168840_doqn, Bv9_223870_upwx, Bv4_091890_tcer, Bv9_217140_midj, Bv5_110630_coyh, Bv2_043590_hxmz, Bv9_212890_czrr, Bv3_057880_njpr, Bv8_188780_qhoq, Bv1_002230_pwhy, Bv7_163660_qugz, Bv8_194670_ssgu, Bv6_139100_pnin, Bv7_165911z2487,
Bv_002521z87, Bv8_183590_uuwo, Bv1_010740_erzt, Bv3_059710_nwtm, Bv7_164021z2397, Bv6_150330_twkm, Bv3_068980_qhrm, Bv_013780_jweu, Bv4_070920_sgef, Bv4_084651z1039, Bv9_207681z3125, Bv4_074680_aggw, Bv6_148710_ymdr, Bv6_144950_ezgi, Bv4_089910_wkkq, Bv5_110881z1498, Bv3_054170_tokm, Bv1_000210_pnqr, Bv6_146331z2132, Bv2_047201z659, Bv3_068131z848, Bv8_183420_smmf, Bv7_165370_xgun, Bv8_198610_rfoi, Bv8_181520_ujtx,
Bv2_036270_hdpz, Bv5_120340_ugnh, Bv2_030820_uzuf, Bv8_188760_mjap, Bv_002890_kwui, Bv5_125960_gfmq, Bv6_153240_xunw, Bv6_133180_zcrh, Bv6_145570_mgtt, Bv1_018870_cgej, Bv4_072630_xjai, Bv4_076690_reof, Bv2_039400_pzzu, Bv5_115940_nacg, Bv8_183040_oqud, Bv4_092860_ofcr, Bv6_145380_gosp, Bv5_103430_ypqf, Bv7_160000_tazi, Bv3_049131z680, Bv4_073151z941, Bv_005481z164, Bv3_049930_fnoe, Bv4_074970_andd, Bv7_159800_ctzr,
Bv_041071z7738, Bv6_127480_such, Bv6_155190_fiyh, Bv1_008850_jwpc, Bv2_028270_dkfz, Bv3_060890_ijsr, Bv5_099360_ptme, Bv8_184710_usou, Bv6_144270_qfot, Bv9_211490_ainc, Bv_000250_ipex, Bv9_223710_otak, Bv5_123950_ikkp, Bv9_220550_zimt, Bv1_007690_idqy, Bv7_179820_fkwq, Bv9_206040_umuu, Bv5_105020_gnzi, Bv2_042060_ccft, Bv6_141271z1920, Bv_016431z601, Bv6_155290_eqgz, Bv5_116400_jcwu, Bv7_160060_igex, Bv1_010580_mkge,
Bv5_122350_enzf, Bv2_033590_mnsp, Bv9_205300_owdw, Bv1_002750_jxsh, Bv_008740_tmsg, Bv8_189270_mezy, Bv7_179770_znwf, Bv5_113530_ofgq, Bv2_027860_mpzo, Bv4_082710_fowh, Bv5_116690_tzdo, Bv_037271z5884, Bv5_101870_fhin, Bv4_090520_mxuq, Bv1_013241z157, Bv7_168670_itsr, Bv5_111190_gqeg, Bv5_100520_swse, Bv9_211390_ffdg, Bv5_111820_qxws, Bv1_013760_gxde, Bv6_127670_ryze, Bv3_057780_xsus, Bv9_224980_pstc, Bv4_096390_uuch,
Bv3_061490_ruin, Bv1_001710_iqfr, Bv4_071800_fanm, Bv9_224530_oset, Bv1_015110_gfdj, Bv3_058400_xjdr, Bv6_155300_gcma, Bv3_065500_omra, Bv5_117840_ihzp, Bv5_120160_jpsi, Bv1_019810_cgkm, Bv2_032310_xjoh, Bv5_107700_qrea, Bv9_222670_gytt, Bv3_069320_dpqn, Bv2_039940_yfyp, Bv1_022810_gdac, Bv3_063400_kjje, Bv1_000310_ofuz, Bv2_040060_kfhz, Bv6_156391z2258, Bv3_057811z733, Bv8_187950_ztpi, Bv5_102440_hzzt, Bv6_145000_eyzd,
Bv6_133970_hywz, Bv9_208030_rhry, Bv2_033690_oxgh, Bv4_090990_rsjk, Bv4_079620_wxjf, Bv8_199370_ouqu, Bv2_029340_hadu, Bv2_037471z439, Bv5_122120_oezy, Bv_014491z473, Bv3_067140_ezij, Bv1_011040_umth, Bv8_201320_uhez, Bv3_055090_xdwj, Bv6_134540_yyyx, Bv7_173690_xmim, Bv5_123060_xxje, Bv1_005480_gweg, Bv3_067990_excj, Bv9_213281z3290, Bv6_147050_qiou, Bv6_147380_noxo, Bv_017361z755, Bv2_038860_ddmz, Bv8_197130_phau,
Bv_013220_ctfu, Bv7_171190_fmmm, Bv3_061570_mqjt, Bv8_201030_coay, Bv7_172300_jhru, Bv_011290_fsuj, Bv3_066970_jmoz, Bv6_143501z2012, Bv5_119360_pmak, Bv4_094790_ouwp, Bv_004080_fexr, Bv2_032370_hhqn, Bv3_062260_kmdf, Bv_006881z212, Bv8_193150_stck, Bv6_131530_fued, Bv5_107881z1404, Bv9_210440_cmje, Bv6_152930_rens, Bv4_075130_zakr, Bv9_209000_fazn, Bv6_135350_ijum, Bv_016980_xdqe, Bv4_091880_qpdc, Bv9_207500_faqo,
Bv1_013790_jjwp, Bv5_122650_dkea, Bv8_199240_fhya, Bv2_042510_dwuo, Bv9_215270_ujim, Bv4_081440_riqq, Bv6_140921z1911, Bv9_222940_kpqh, Bv_018210_mdju, Bv6_148360_skyq, Bv7_173070_cfud, Bv1_004240_girp, Bv9_221610_efeu, Bv1_019690_gzfp, Bv6_151620_dnhd, Bv5_109990_ygoi, Bv6_128030_scua, Bv_037501z6006, Bv4_074020_rrhz, Bv5_106640_gxrk, Bv5_107710_jpnn, Bv5_124131z1693, Bv9_221330_dohi, Bv3_051950_hhqo, Bv5_124471z1709,
Bv_003320_epdu, Bv8_186200_nsez, Bv3_060200_ezrp, Bv7_167190_znxq, Bv9_203640_uqiz, Bv4_086880_rfhc, Bv1_022721z315, Bv6_143460_onff, Bv6_152530_mrqc, Bv9_217170_rjqi, Bv5_116370_tnqr, Bv9_211030_encd, Bv4_081370_guih, Bv1_014630_qaoe, Bv5_105590_rxqc, Bv5_098960_iydp, Bv5_124151z1696, Bv2_038190_mrfp, Bv2_042840_gzfj, Bv_016091z560, Bv3_056930_sjcg, Bv7_176880_osta, Bv_001600_kqhf, Bv2_034570_jzgp, Bv9_214660_wdra,
Bv2_032450_ifrc, Bv8_186590_nhea, Bv9_217580_idyz, Bv_013070_ikux, Bv4_086140_dqxo, Bv1_018060_kzew, Bv_005050_frcw, Bv8_195550_zfgu, Bv_000700_esmt, Bv4_073080_kuxh, Bv_007510_faer, Bv2_044890_mzrg, Bv7_168100_tunx, Bv3_055880_fewo, Bv7_173150_guey, Bv8_191750_reik, Bv8_189400_faqr, Bv4_096201z1269, Bv1_007050_hcwn, Bv6_142740_tddn, Bv5_115360_cema, Bv9_203740_qpxp, Bv5_111090_gyew, Bv5_117480_mptx, Bv6_146370_qxed,
Bv7_174430_ipgp, Bv5_119090_hyjc, Bv9_209411z3197, Bv4_079130_wmon, Bv1_014210_ozes, Bv1_002880_qzmp, Bv5_127160_oqpe, Bv9_218630_cejp, Bv7_163331z2363, Bv1_023210_chuj, Bv1_017560_qwhr, Bv8_184700_kzzh, Bv6_136730_nxwq, Bv4_074170_uanz, Bv_009550_inta, Bv2_037931z463, Bv4_072780_ncxd, Bv1_007210_xqgo, Bv1_006680_yzqk, Bv4_070970_rcky, Bv5_110800_fzza, Bv6_146090_kigr, Bv2_029780_srrs, Bv8_198620_mxzc, Bv5_106840_jsnp,
Bv8_194060_eeyd, Bv3_064880_uzqe, Bv8_188980_mjrt, Bv8_185720_kmzh, Bv1_013680_zuah, Bv4_071130_cfyo, Bv2_036881z418, Bv1_013210_skdf, Bv9_204630_ksnw, Bv3_068430_nkex, Bv9_221380_fxzg, Bv2_038910_zrkr, Bv6_154650_swfr, Bv6_135980_ejfm, Bv2_030410_grcc, Bv9_208400_csia, Bv9_224590_nwzi, Bv9_224670_aurc, Bv9_221540_dxpk, Bv4_081670_sqdp, Bv4_072190_xxpg, Bv9_204970_krwo, Bv5_113101z1602, Bv5_098890_tqes, Bv9_209380_fddp,
Bv9_225670_idgq, Bv9_215560_zqao, Bv8_195520_xhix, Bv6_150320_csdd, Bv1_010300_yuws, Bv2_028780_pgki, Bv4_082900_annc, Bv6_137180_ctay, Bv8_191290_cxdf, Bv7_169190_dwgx, Bv5_109140_wfkr, Bv1_011030_pzmq, Bv_017381z761, Bv4_075300_qshd, Bv5_105700_yndn, Bv1_003380_qcmg, Bv7_176020_ahuh, Bv5_113210_iwck, Bv5_122550_anjp, Bv5_114040_knod, Bv2_045980_jgtu, Bv5_112970_tddz, Bv2_025070_iisn, Bv_015821z547, Bv4_084360_ewnm,
Bv7_167860_tkru, Bv6_143161z2000, Bv_018030_zeak, Bv2_037930_uzhr, Bv9_210240_ukhp, Bv1_018720_ckug, Bv6_148841z2176, Bv7_173120_joww, Bv3_055870_okgc, Bv7_178580_waxn, Bv4_087701z1122, Bv3_059460_eiqf, Bv9_225870_rkms, Bv1_011490_enaf, Bv6_133930_cowj, Bv6_152620_itfs, Bv8_201701z2997, Bv1_013870_dsga, Bv2_026740_ndyw, Bv2_028870_gews, Bv9_222880_chyh, Bv7_172620_qeoa, Bv_011160_itai, Bv3_064730_zagz, Bv3_068260_rshh,
Bv9_207131z3092, Bv6_133280_ypya, Bv1_016080_jghi, Bv3_067210_tmdw, Bv8_188031z2816, Bv1_021821z295, Bv5_117690_arcy, Bv3_060600_fcam, Bv3_067700_uccs, Bv6_143860_zgan, Bv4_086950_oaki, Bv9_210470_dqdj, Bv3_068971z868, Bv1_020920_htcx, Bv_001240_dmkx, Bv_011791z362, Bv6_141401z1928, Bv_012421z380, Bv3_061380_mqtc, Bv2_023900_enhj, Bv3_070040_znwj, Bv8_186961z2752, Bv_011930_woyu, Bv7_156790_fwwi, Bv9_207310_dnmp,
Bv_005970_srsh, Bv1_007940_epug, Bv_014551z480, Bv7_170160_ucpy, Bv6_148830_cpog, Bv6_150470_hpta, Bv6_135720_amry, Bv5_106340_yyat, Bv3_052070_sksu, Bv5_112350_sxak, Bv9_220320_coip, Bv_014370_ypyu, Bv7_172570_ifcz, Bv8_190310_kiig, Bv8_185390_yzry, Bv4_093760_qhwn, Bv4_076580_uwtq, Bv1_022830_htiw, Bv3_050970_mqsu, Bv7_160540_njrm, Bv5_110011z1463, Bv_006710_gkqg, Bv2_028130_opte, Bv8_200080_ieqp, Bv8_188110_mcho,
Bv9_203080_djdz, Bv_013890_qozt, Bv2_038390_pxtp, Bv6_148180_fwum, Bv4_094350_fhof, Bv1_005881z13, Bv6_139710_fhny, Bv2_033770_keyq, Bv3_049010_tnpu, Bv4_087170_ygkw, Bv9_205740_xppn, Bv8_191070_erch, Bv4_092350_tjty, Bv4_096140_udka, Bv_005920_apoc, Bv_019190_temg, Bv2_047201z661, Bv_026261z2494, Bv1_017660_yqsr, Bv8_190720_fjks, Bv7_167590_rcis, Bv8_193720_maux, Bv5_125560_gioz, Bv7_171490_oyfn, Bv2_033730_mkzi,
Bv4_089300_wujk, Bv2_036660_iafm, Bv7_163390_mcip, Bv8_189450_tadf, Bv6_134560_dzpj, Bv4_087260_yeqh, Bv9_222980_gskt, Bv6_131200_zmqu, Bv_007451z237, Bv4_076110_qhxn, Bv3_063140_rdum, Bv8_188641z2846, Bv_006630_kche, Bv5_113560_jetz, Bv8_191670_hekr, Bv8_199090_ahkq, Bv4_082390_feie, Bv2_038850_ueid, Bv_004411z146, Bv1_003390_zciq, Bv4_086431z1081, Bv7_176900_wjcc, Bv2_031820_ftgj, Bv6_131560_jywi, Bv2_027350_stxh,
Bv7_160280_pcwa, Bv_003461z106, Bv7_167000_mfsx, Bv4_087610_utrq, Bv8_197710_arcc, Bv8_181280_dptz, Bv4_097330_idtg, Bv8_191370_hhak, Bv5_120120_cnky, Bv1_014680_ysey, Bv4_082161z984, Bv_000530_rsxf, Bv1_012710_odym, Bv2_031710_gzim, Bv1_001040_xizw, Bv_027631z2824, Bv1_009750_qksw, Bv6_134360_tyde, Bv9_209680_qnpt, Bv_006770_wdje, Bv4_092220_pdgr, Bv_017181z720, Bv7_174300_nrqq, Bv9_202880_iiwa, Bv_019561z1212,
Bv5_124141z1695, Bv7_166510_djdd, Bv6_129090_pqts, Bv2_042450_ykre, Bv7_168820_kkpi, Bv6_149690_srqs, Bv1_014880_uxiz, Bv9_209780_ykyu, Bv1_018980_znfo, Bv_008140_zsip, Bv4_096000_kwzy, Bv2_043550_pccg, Bv2_029350_nihk, Bv7_158370_ujkw, Bv5_111080_sras, Bv5_119110_pisa, Bv8_197620_cngg, Bv_018031z877, Bv4_078810_uoeh, Bv7_174080_ojse, Bv2_042660_cofq, Bv6_137600_fszp, Bv5_102750_cmhg, Bv6_128800_ftrd, Bv6_148870_futo,
Bv4_089950_gtrs, Bv7_165511z2469, Bv3_067420_kppk, Bv_010700_xqkf, Bv3_068950_qrqs, Bv7_178921z2656, Bv6_150040_hdfh, Bv4_087470_ujnh, Bv2_030210_fyzr, Bv1_018140_eauu, Bv6_154290_drgk, Bv3_058540_tqak, Bv3_053880_mpkc, Bv3_047990_hanw, Bv2_027930_thkq, Bv5_116860_caxr, Bv5_106870_saaw, Bv5_126110_gkfc, Bv1_018120_cdad, Bv5_112270_xfym, Bv_022270_xqwj, Bv6_146770_zegq, Bv8_198080_adqq, Bv7_177380_gphs, Bv9_211010_cmxy,
Bv1_021820_ccxs, Bv_001370_wxdy, Bv7_179760_tmaj, Bv4_071620_xfki, Bv1_018020_upep, Bv4_073890_cqzp, Bv4_084280_wqeg, Bv2_037440_ifnz, Bv_013171z408, Bv1_020830_zjfn, Bv2_031650_ddui, Bv8_192330_uxda, Bv6_132640_pgqr, Bv4_094060_okwo, Bv5_114580_eyeq, Bv7_179180_rkjz, Bv3_067151z835, Bv2_040970_gzpi, Bv2_037661z451, Bv2_046480_yeyr, Bv_001231z28, Bv8_187640_omsy, Bv7_174090_kzet, Bv4_086250_dzsf, Bv5_126810_awat,
Bv6_139110_uhhy, Bv7_167380_ycus, Bv5_110060_trty, Bv6_154130_nawn, Bv6_148370_tkww, Bv7_170080_nuon, Bv7_167400_gtyj, Bv6_139740_kmwq, Bv5_111361z1523, Bv_012631z390, Bv1_010180_afsd, Bv6_154250_dhky, Bv8_187561z2780, Bv6_131820_wume, Bv3_056661z719, Bv3_070051z912, Bv9_216650_nkzi, Bv5_123971z1686, Bv7_158070_naqm, Bv7_179490_ndcu, Bv_012050_ouqs, Bv5_100580_tdod, Bv3_056280_ezki, Bv3_050790_fjwk, Bv7_174490_mcjg,
Bv7_170950_kjmg, Bv4_075230_yppo, Bv7_156580_upkh, Bv2_025720_zxhf, Bv5_118790_iqgp, Bv_024111z2061, Bv3_055550_hzeg, Bv6_136070_jajm, Bv8_191490_frfj, Bv8_192660_rjnj, Bv5_103280_dcjp, Bv8_184360_ryex, Bv3_054000_tzah, Bv3_062200_tsph, Bv7_173891z2602, Bv2_032210_kpcd, Bv9_215690_wyqq, Bv4_083900_ukck, Bv6_153250_jahc, Bv6_131920_ekns, Bv8_201570_nkzk, Bv5_120410_tica, Bv4_074860_caaa, Bv1_011701z93, Bv7_177410_yzjh,
Bv1_013800_omfh, Bv2_037640_amcu, Bv9_214640_tquz, Bv6_147830_zjgn, Bv2_044500_xwfr, Bv7_164690_jper, Bv3_068650_fgmk, Bv3_066430_fyzh, Bv5_102450_txjr, Bv1_014810_smuu, Bv6_141830_kghp, Bv6_134720_kton, Bv2_036120_ipjc, Bv7_171570_ogds, Bv3_056801z722, Bv3_059330_zswh, Bv1_019230_qpkq, Bv2_023960_jwgd, Bv4_092381z1156, Bv4_083490_gwie, Bv_001490_yywz, Bv3_069770_czop, Bv5_123890_gazh, Bv9_210800_dqnx, Bv4_083081z999,
Bv4_070940_eyof, Bv7_171410_fjmn, Bv5_123040_pgqd, Bv2_037290_ysmy, Bv2_035690_efqh, Bv7_178880_ojmm, Bv4_095500_hpja, Bv2_041600_hwqq, Bv7_178030_xpot, Bv1_012490_rxmf, Bv6_150850_qrzc, Bv5_106030_izde, Bv6_147310_dnqg, Bv1_015310_widp, Bv8_190630_ogus, Bv6_146980_nfrq, Bv5_124411z1705, Bv5_121660_eqrz, Bv9_223620_ptuy, Bv9_218730_qnjx, Bv1_011261z77, Bv_019261z1117, Bv7_165220_nxta, Bv3_054850_pyaq, Bv1_012981z138,
Bv4_081310_dfgg, Bv_006130_usye, Bv6_133450_shpp, Bv2_035850_rqmn, Bv3_067920_hyxo, Bv9_222200_okgp, Bv7_167600_zstn, Bv_016131z561, Bv_003911z125, Bv5_105130_zaug, Bv3_059630_opzx, Bv2_034890_kdsc, Bv6_149500_pnnr, Bv8_196140_ufke, Bv5_124871z1721, Bv1_018370_yfrd, Bv_042810_cwow, Bv_006521z204, Bv4_089610_pcnd, Bv_000100_hjnd, Bv1_008010_rrfg, Bv8_191150_rxjw, Bv4_096810_gsnr, Bv6_136621z1831, Bv_002400_rodq,
Bv_009560_jkhx, Bv3_050680_refk, Bv1_019250_gtuc, Bv6_144370_hxzq, Bv9_215080_ucts, Bv7_166150_sitx, Bv4_083410_dkdg, Bv_006290_kpfu, Bv7_172340_kzsr, Bv8_181550_syhe, Bv7_176180_itck, Bv8_188680_ihts, Bv9_212190_zpuh, Bv5_102020_wkwk, Bv6_143090_rrnu, Bv5_117160_ufxu, Bv7_179950_yosk, Bv7_163010_zxno, Bv3_049161z682, Bv7_169250_ywyh, Bv9_225830_qeft, Bv4_094670_rtzd, Bv5_105600_hjgh, Bv9_208791z3175, Bv9_208680_dutx,
Bv5_098590_pxum, Bv7_179220_afmk, Bv6_150260_yqfk, Bv9_222601z3334, Bv5_115440_dggo, Bv4_090470_sfdi, Bv5_114170_mziy, Bv3_065110_mafz, Bv5_125770_kxha, Bv3_065660_tjht, Bv6_137710_nyuw, Bv4_096241z1271, Bv4_094240_texx, Bv6_130450_umcu, Bv7_164741z2438, Bv6_134600_gdoe, Bv3_069921z902, Bv7_157760_jeoc, Bv6_150160_tnge, Bv1_010040_qptx, Bv3_066050_aotf, Bv3_064260_iwgo, Bv_014840_nxio, Bv_005140_kxpq, Bv3_065070_ixyi,
Bv2_026860_cint, Bv6_148200_ctpc, Bv7_174970_qoci, Bv4_095070_rmpj, Bv8_187251z2764, Bv8_183300_jeif, Bv7_167390_gxmc, Bv7_159490_tfxw, Bv4_088480_rcya, Bv6_133910_ywhk, Bv2_026660_rdmx, Bv7_161201z2315, Bv_007910_uwzj, Bv_014550_jhjw, Bv_004780_erug, Bv4_092651z1161, Bv8_188960_tmqu, Bv6_148050_gcad, Bv5_098020_fxrn, Bv4_086430_omny, Bv5_109480_rspd, Bv6_145600_zonw, Bv6_129560_zenr, Bv5_106380_komn, Bv3_057170_chfj,
Bv1_016450_twtk, Bv5_122740_ekwc, Bv8_197600_wfpy, Bv6_132540_inaz, Bv3_059860_rtyu, Bv9_204950_xmir, Bv5_099470_mzqp, Bv8_200900_aouq, Bv3_066110_niai, Bv2_043210_nsir, Bv5_124090_eozh, Bv4_074110_naky, Bv8_190190_jand, Bv2_031000_epcs, Bv1_004160_csgi, Bv5_107280_zwux, Bv7_160070_wqzt, Bv2_038881z494, Bv7_169260_ezym, Bv2_036710_cfsh, Bv_005940_ezms, Bv5_111640_txnz, Bv_012401z377, Bv4_083680_ofsh, Bv2_045360_ygie,
Bv1_001030_strk, Bv6_137630_upio, Bv5_110960_tfih, Bv4_085010_tepo, Bv3_052750_poeh, Bv2_039361z512, Bv1_010710_uohn, Bv1_020990_cdhg, Bv_014240_juxw, Bv3_067860_qctp, Bv9_208940_mpgj, Bv7_172010_shku, Bv2_023410_qztw, Bv8_188500_rtqy, Bv7_167320_gjys, Bv9_216790_nkua, Bv9_205810_geen, Bv3_059640_qduu, Bv1_005630_rhpo, Bv8_183620_guhn, Bv2_030000_exar, Bv1_003170_mhyy, Bv5_117780_pxyd, Bv3_058300_fite, Bv9_209090_cuqy,
Bv9_204620_erxt, Bv_036481z5567, Bv7_164911z2448, Bv4_092130_edsa, Bv2_030330_wthm, Bv_030160_njgj, Bv4_085210_heme, Bv_000070_zzqu, Bv7_165440_jymm, Bv6_129580_xaoe, Bv4_082200_aqse, Bv8_201400_nmoy, Bv6_130510_qazn, Bv5_125640_rrpy, Bv6_128490_djwz, Bv2_030640_jdxh, Bv9_219080_fgss, Bv9_213940_wcye, Bv6_141050_tjei, Bv_002740_jipx, Bv5_118310_wyqi, Bv4_094950_nxzn, Bv3_068511z860, Bv3_062190_ufco, Bv1_007120_tmra,
Bv4_078780_iktm, Bv2_039200_zyfq, Bv7_175850_efks, Bv6_155751z2228, Bv1_014290_iccf, Bv9_219710_cprz, Bv5_116280_meoa, Bv3_054691z696, Bv_008710_qrwt, Bv4_090090_ixte, Bv6_152650_wmri, Bv2_044580_dikw, Bv4_080820_rhjm, Bv6_132130_jrzg, Bv4_090290_ooku, Bv3_055900_gqaz, Bv6_131600_cssg, Bv2_037860_oedg, Bv1_012391z110, Bv2_030300_oodp, Bv2_028150_cesx, Bv4_077000_omrz, Bv7_169990_yuok, Bv2_025340_nhno, Bv3_065540_ajze,
Bv9_222680_ziih, Bv4_092590_cwni, Bv1_016670_moan, Bv6_137680_gzug, Bv_007200_xrrf, Bv8_182680_iuha, Bv1_015760_qcqa, Bv6_136440_yjif, Bv2_040681z558, Bv3_051460_jamo, Bv2_032420_uafc, Bv_033881z4593, Bv3_062590_rysw, Bv1_005190_zjna, Bv7_165880_nito, Bv9_216760_nmkn, Bv6_155760_nysu, Bv2_037400_fakg, Bv2_038001z464, Bv_011600_uzgg, Bv_000430_xmrj, Bv8_187051z2759, Bv2_047170_onjj, Bv_042771z8971, Bv7_169090_qhno,
Bv4_091350_idzk, Bv9_205510_opra, Bv7_175240_wdfm, Bv4_071300_xkgg, Bv2_024380_cxzp, Bv4_094340_fsrk, Bv1_009280_prai, Bv2_037470_ridj, Bv_002581z89, Bv6_156391z2257, Bv2_026330_zeex, Bv_003800_jpdz, Bv5_114820_dhni, Bv_007641z240, Bv2_044350_iumd, Bv9_208130_euhx, Bv1_000110_apyy, Bv2_041310_rnso, Bv7_161450_dxky, Bv7_169840_ouca, Bv9_207790_zxsx, Bv5_103830_jdyk, Bv5_124730_iijz, Bv9_211310_diws, Bv3_057480_wkut,
Bv5_113280_khyf, Bv7_177320_ayxw, Bv5_117350_iekq, Bv2_030360_zfgd, Bv6_136411z1824, Bv8_185090_jedc, Bv1_012640_hnhs, Bv_003031z99, Bv4_083100_wgru, Bv5_124670_zcur, Bv4_073550_dxeu, Bv2_046840_epra, Bv_004740_zzux, Bv7_172260_kauc, Bv2_041740_dnmd, Bv3_055840_zhjw, Bv6_139860_mqpz, Bv3_058510_ugws, Bv7_165040_demy, Bv4_076360_jinw, Bv6_137200_egky, Bv_001570_ytmp, Bv_016431z597, Bv4_083920_qizo, Bv3_061280_wkig,
Bv_000980_ejkk, Bv4_076480_tnwx, Bv9_213350_xzpo, Bv6_135390_gwrr, Bv4_072770_yjiu, Bv1_006610_fzga, Bv_016870_ntrs, Bv7_166821z2531, Bv1_014440_tcgz, Bv7_166790_ejcj, Bv1_010800_jqkq, Bv4_081060_eomp, Bv9_215460_osrs, Bv7_165051z2453, Bv9_224350_gwah, Bv4_093260_perp, Bv5_110720_ipyw, Bv_006571z207, Bv6_142570_jxeg, Bv6_129080_jdpk, Bv6_149570_atec, Bv_028270_hsyr, Bv4_075880_trmx, Bv7_174540_ksge, Bv6_152940_miai,
Bv7_170710_qnds, Bv7_177560_okyd, Bv1_010830_ggaz, Bv_041751z8119, Bv1_015850_kant, Bv4_090360_iggd, Bv7_177110_dcmt, Bv2_045640_ehzx, Bv1_003410_npad, Bv_001621z44, Bv7_157690_hgjw, Bv4_081150_keky, Bv9_219750_qtdu, Bv2_026470_iksn, Bv7_176530_urgh, Bv_005680_ikut, Bv9_221020_azmu, Bv6_140291z1898, Bv7_179260_jgzz, Bv5_110670_yfki, Bv5_120390_cyqn, Bv8_182010_xfho, Bv1_020620_gite, Bv_000450_rdjw, Bv6_150500_jfqg,
Bv6_143631z2019, Bv5_124850_aamx, Bv8_184330_iuam, Bv7_156930_rjzy, Bv3_067880_htun, Bv6_149730_wmiy, Bv6_141370_mcas, Bv2_044610_uypz, Bv1_004640_ejnz, Bv4_072180_czfn, Bv3_060121z775, Bv2_046220_hsfe, Bv4_074960_ptar, Bv6_137520_ehht, Bv4_076470_axjc, Bv4_093510_ggej, Bv3_052410_qoxq, Bv_011920_twmu, Bv6_132800_jchh, Bv7_156940_oqxr, Bv4_078910_nwrd, Bv2_035270_gqgw, Bv4_081480_fmng, Bv2_028541z339, Bv2_043160_hzud,
Bv_032411z4078, Bv2_032620_eafq, Bv1_008200_sgzq, Bv4_076330_gfzs, Bv6_137910_fhjj, Bv5_113460_zztx, Bv3_048020_atyd, Bv5_125390_gcix, Bv1_011450_hwmm, Bv4_086180_naik, Bv1_007770_ztcd, Bv9_218781z3322, Bv1_020040_taaj, Bv5_109620_yccz, Bv1_007140_tqgy, Bv6_137380_hjoj, Bv2_034560_cktq, Bv1_010261z54, Bv6_145031z2081, Bv8_190180_ktgn, Bv1_017970_aiai, Bv6_147190_zeke, Bv2_028250_cwry, Bv_008230_hsqu, Bv2_042960_jgtx,
Bv4_081640_nrei, Bv7_162871z2351, Bv4_073630_adyh, Bv_011260_rgms, Bv5_106950_iwui, Bv2_040871z562, Bv2_029900_mzjw, Bv5_103860_inte, Bv3_054270_rggk, Bv3_053070_qmxr, Bv5_126951z1787, Bv4_080950_mxfp, Bv1_013960_dxci, Bv1_022421z305, Bv6_149060_fmfu, Bv_018770_gknw, Bv7_175370_wxrn, Bv6_142690_rfcx, Bv6_155720_pauf, Bv1_021910_cuwx, Bv2_047001z653, Bv3_062060_kkyc, Bv8_196560_wyic, Bv3_057830_gsji, Bv8_181150_pemc,
Bv9_224870_kgfn, Bv5_111470_fpdx, Bv2_028500_mwds, Bv1_019700_yzuj, Bv1_006960_zwgs, Bv3_050690_qnkw, Bv9_224860_sdhd, Bv9_225411z3364, Bv4_095750_qknz, Bv7_174310_yzoq, Bv3_065560_krms, Bv9_214360_uqro, Bv5_112800_zmyf, Bv_007580_turd, Bv1_021060_naid, Bv2_044110_wxoa, Bv6_138190_geph, Bv6_149000_zqrj, Bv5_100880_qdgj, Bv2_030890_yemo, Bv4_085160_rgcu, Bv2_041940_pjau, Bv5_107520_onqs, Bv_004550_dzif, Bv4_084240_ssrf,
Bv_008420_amoy, Bv3_055070_pqmd, Bv3_056220_tirq, Bv8_191400_nexe, Bv6_151110_ngpk, Bv4_077830_epmy, Bv8_200830_kuud, Bv3_051330_oqsu, Bv3_055980_dpoi, Bv7_180400_mhwt, Bv6_134730_cgqq, Bv5_099260_pnmh, Bv8_198260_fjtf, Bv1_009780_knda, Bv9_217040_nmtf, Bv4_083420_ncro, Bv4_096290_ritr, Bv8_196430_kwiu, Bv5_098570_qese, Bv5_100320_epcx, Bv5_112900_oxcr, Bv5_126890_yxpg, Bv3_067380_dshn, Bv8_192800_rntx, Bv5_117820_nzej,
Bv6_144341z2057, Bv2_046520_rghs, Bv_005240_zzjk, Bv3_049590_ztko, Bv3_062970_usen, Bv_003910_ajgu, Bv5_124280_oiuf, Bv6_137990_igpa, Bv2_045570_squr, Bv9_211180_ekcq, Bv8_185190_wyik, Bv5_120820_zqka, Bv6_143320_ngqf, Bv2_037250_hqse, Bv9_216690_cywp, Bv9_213530_hqgr, Bv3_053990_rjsg, Bv9_214160_wkuo, Bv8_199920_tgst, Bv6_127660_rnaz, Bv2_036500_qgmh, Bv9_206210_rcfg, Bv8_193440_wign, Bv5_123990_zras, Bv2_023580_ooek,
Bv6_150370_whxc, Bv8_201770_ekdo, Bv9_213920_reke, Bv2_034270_pxin, Bv7_162280_mrdh, Bv8_193370_seom, Bv5_099300_njec, Bv7_177650_uhzs, Bv5_116390_dqst, Bv_016441z608, Bv1_001960_zruk, Bv5_118040_sgic, Bv6_156010_fnyu, Bv7_171200_oajg, Bv5_120020_kwuq, Bv5_112190_xiui, Bv3_069300_uaqe, Bv7_169360_rtfd, Bv_004220_eoei, Bv5_123740_ttia, Bv9_208910_sgcp, Bv6_144620_pima, Bv1_009470_kyxu, Bv9_221890_dfpa, Bv8_190580_thuy,
Bv9_214760_odfr, Bv8_198340_syfe, Bv6_148950_icnt, Bv7_174050_ymfq, Bv1_010530_prem, Bv8_184110_njkc, Bv2_035510_xmhp, Bv5_113660_ifwf, Bv6_133420_uzry, Bv6_150420_ndcm, Bv1_007450_hfos, Bv6_131990_gneh, Bv2_036370_puwu, Bv3_054370_dhdi, Bv4_090870_rdii, Bv3_059940_hmgk, Bv3_060480_yxxg, Bv7_175980_jhhz, Bv_002190_tsah, Bv5_106360_ipey, Bv6_129910_cmip, Bv_000520_xuag, Bv1_019680_nkzj, Bv3_056470_akqt, Bv7_165231z2461,
Bv6_145920_feyo, Bv7_165870_diie, Bv6_129530_oeja, Bv1_000440_xpyy, Bv4_081700_cuea, Bv4_089560_dooz, Bv3_058830_sykn, Bv1_008430_dfrh, Bv9_225330_mraz, Bv4_084120_kqpu, Bv6_130730_hurd, Bv6_146610_yxfm, Bv8_191600_erxz, Bv8_181020_apin, Bv1_009971z48, Bv4_085580_hsny, Bv_016410_ghpp, Bv4_077390_yjeu, Bv1_009660_ixnc, Bv5_108100_tpqz, Bv1_016340_zfif, Bv6_141870_sneg, Bv6_142430_cisy, Bv9_215260_gddg, Bv5_105190_wuwu,
Bv1_021540_nmoe, Bv_005100_jhci, Bv2_028140_ncdw, Bv3_056090_pfgw, Bv1_000321z3, Bv8_198180_uzec, Bv5_103410_twgr, Bv9_211290_chfe, Bv_021301z1508, Bv_017791z852, Bv6_135990_ayre, Bv_004240_dhcc, Bv5_099730_wiot, Bv8_199410_qtcg, Bv1_000800_agef, Bv9_209991z3217, Bv6_154930_rjdp, Bv5_107031z1385, Bv7_170890_hqja, Bv2_027500_qcau, Bv6_150510_oyfw, Bv2_043110_mejp, Bv8_200020_ixqa, Bv3_052840_eaiz, Bv5_126091z1755,
Bv1_008810_awfn, Bv1_012170_rqfh, Bv2_029610_jhpg, Bv1_007471z22, Bv5_122090_ipnp, Bv2_034580_eeiz, Bv4_076600_dixz, Bv6_127180_mtmy, Bv5_102280_rnra, Bv2_031910_drgy, Bv5_126401z1772, Bv2_038360_hmmc, Bv8_195340_ndws, Bv2_029880_xnjg, Bv9_215740_xomy, Bv5_126290_nrqt, Bv3_056020_uozo, Bv6_149040_dgrz, Bv5_112360_csje, Bv_018610_fyfa, Bv3_064280_yoer, Bv2_029590_xzkt, Bv_003620_oqga, Bv6_136471z1825, Bv4_088950_cddu,
Bv4_073620_rxks, Bv5_116230_ntjn, Bv1_005970_qxpi, Bv4_078350_wwpx, Bv_010750_yozs, Bv6_151330_ydsf, Bv1_017240_tjaz, Bv4_086840_rres, Bv2_024890_qqsu, Bv7_163310_qtcd, Bv8_202110_ueam, Bv1_016130_hujh, Bv8_188460_aupr, Bv2_037690_feac, Bv4_082640_uagy, Bv5_114560_gpnp, Bv4_073980_anes, Bv2_034710_htkr, Bv_001400_entg, Bv4_072280_rasg, Bv5_126200_hdgc, Bv6_127340_nays, Bv5_121830_dinf, Bv2_039211z507, Bv7_174780_pzxd,
Bv7_180140_pcda, Bv_001241z29, Bv9_208190_efdx, Bv2_025600_eucd, Bv9_222110_roje, Bv7_177500_nztn, Bv7_161340_efaf, Bv3_070380_swyn, Bv4_097640_szor, Bv2_028260_nxuk, Bv7_177700_dygi, Bv5_102110_qyme, Bv4_079080_csac, Bv_015990_wtat, Bv3_067390_rgaj, Bv7_161100_ocxi, Bv1_002240_rapp, Bv6_136360_siys, Bv6_150250_aokt, Bv6_141770_tpgx, Bv1_004041z10, Bv5_124680_rnqu, Bv4_072680_wdri, Bv1_006330_dnji, Bv7_174000_fwyi,
Bv6_130860_nard, Bv2_023440_jgxq, Bv6_154560_czku, Bv4_073880_jqoq, Bv5_098810_ohxq, Bv_010481z310, Bv5_106900_upgr, Bv1_002510_zftr, Bv4_087830_axmy, Bv9_220470_amkw, Bv8_181770_mesg, Bv7_163770_fwjc, Bv6_128830_heit, Bv1_007960_usdj, Bv9_203510_ixkh, Bv7_160690_rokt, Bv5_115570_zfzk, Bv1_019390_ieex, Bv6_142100_fpeh, Bv4_072210_ttoc, Bv6_129660_awud, Bv3_052230_upxd, Bv1_004310_ouaa, Bv7_161380_zdnz, Bv9_217560_rxpw,
Bv4_078900_jonn, Bv1_009550_niny, Bv1_016310_hpwp, Bv6_144581z2068, Bv6_128380_shun, Bv6_149170_yuai, Bv7_159530_wtfq, Bv6_153750_phiu, Bv1_017030_kxfa, Bv4_079270_tmfk, Bv4_092830_hkem, Bv5_120740_itgz, Bv2_045530_egci, Bv1_009700_mohx, Bv7_172910_myap, Bv2_046540_rejh, Bv5_111430_iyty, Bv_012060_ktjx, Bv2_027120_npie, Bv6_132940_sniz, Bv2_024200_azyd, Bv7_179680_cyoq, Bv7_168270_uitt, Bv9_213230_caoj, Bv6_136060_onfa,
Bv5_112881z1597, Bv4_087661z1121, Bv7_173310_xfth, Bv6_141730_wswo, Bv4_082530_cqto, Bv6_149840_tdcj, Bv3_048280_whng, Bv4_075860_fjwz, Bv7_157121z2270, Bv4_094390_ccxr, Bv6_127270_dipx, Bv_000850_miks, Bv1_000550_aahw, Bv5_099250_gkkj, Bv_016740_rmtp, Bv6_137190_ntog, Bv7_174870_dmoi, Bv6_139851z1885, Bv9_207951z3139, Bv1_007060_zaxs, Bv5_112690_eqhh, Bv6_133720_orxo, Bv2_027540_nmrq, Bv3_049330_hurx, Bv4_076210_eqsc,
Bv6_142940_eust, Bv1_001840_qpae, Bv9_207240_cnix, Bv6_147200_zsjw, Bv7_171300_coxw, Bv_000990_atgn, Bv4_074760_zzan, Bv5_104960_tyqu, Bv2_024610_uixa, Bv_041670_gpsf, Bv6_129840_ycng, Bv_040491z7413, Bv_009200_sruu, Bv7_166300_xdsi, Bv7_165840_echw, Bv3_059970_oecd, Bv5_108980_qmcr, Bv6_134760_xqcn, Bv5_106100_qddc, Bv9_222380_hkeu, Bv_002040_nnjq, Bv5_125520_rzqg, Bv_011090_asnf, Bv3_062650_hkyk, Bv1_014230_quko,
Bv3_067910_ogyz, Bv8_192260_mjzp, Bv9_218550_mgrh, Bv6_138060_xufk, Bv2_035860_wrdm, Bv4_085600_mmph, Bv2_034380_pgqw, Bv9_220600_pqwa, Bv6_147470_qqmp, Bv2_026041z332, Bv5_107530_hokd, Bv6_128430_zzyk, Bv_012071z372, Bv5_123800_oiiq, Bv7_177000_xkyq, Bv8_188910_smhz, Bv2_031030_dptm, Bv7_177920_rjka, Bv6_137290_jqom, Bv3_070230_reqs, Bv6_152500_sjpi, Bv2_040860_udas, Bv6_136501z1828, Bv5_123781z1675, Bv7_174840_mtfs,
Bv4_088640_yjkq, Bv6_144540_zaet, Bv2_024640_kgug, Bv6_149860_ywwd, Bv6_131330_zexc, Bv5_103380_qdpw, Bv6_129830_cgqe, Bv4_072580_ryfp, Bv1_018210_djqs, Bv3_056700_kxqu, Bv1_021200_scux, Bv_013841z437, Bv5_114340_qdqq, Bv4_084530_kegf, Bv4_088670_fasm, Bv1_014610_ygyy, Bv5_120300_dgcq, Bv6_151270_ioyc, Bv7_165610_outk, Bv6_144410_djkd, Bv4_092940_ypiw, Bv3_058170_yhaq, Bv9_224940_dzsp, Bv2_033620_pqrr, Bv8_199280_kzxt,
Bv3_052550_nuer, Bv3_070421z923, Bv2_038500_deox, Bv4_075870_cgxn, Bv7_160510_rppq, Bv4_092340_smrf, Bv9_215050_qocg, Bv4_085150_kroz, Bv1_020871z266, Bv1_005350_tmun, Bv3_070780_odiu, Bv9_202530_pifg, Bv7_158300_uitn, Bv3_061150_mgpz, Bv5_104300_zcpo, Bv3_055260_mdpj, Bv3_061160_amou, Bv7_180101z2678, Bv7_161780_ozyg, Bv_009340_rcxi, Bv1_007270_garq, Bv8_187600_imqg, Bv9_207010_feqc, Bv4_080890_hjjw, Bv9_213790_zuyw,
Bv3_061590_skks, Bv1_019190_icyq, Bv3_053610_mmkx, Bv2_047040_fjjf, Bv1_015900_ycdz, Bv5_109170_ypih, Bv_001090_qoxj, Bv_004360_sgtg, Bv3_069290_wehr, Bv3_060570_mhjs, Bv4_084110_dpdz, Bv4_096360_rzhf, Bv2_029080_eyer, Bv3_059220_axok, Bv4_072710_idnf, Bv1_012550_kfpu, Bv9_208770_iwkr, Bv3_070250_kusi, Bv_008690_fqgm, Bv1_002700_whci, Bv4_088320_fwja, Bv4_072730_fagd, Bv2_029740_aeat, Bv4_075800_ootz, Bv_013150_xypt,
Bv2_044800_pzsi, Bv6_142160_aryk, Bv3_064650_ykdw, Bv1_004050_rawf, Bv6_142071z1953, Bv5_119080_qfsa, Bv3_065230_efuk, Bv4_079360_xhxe, Bv6_150550_eafe, Bv_029121z3155, Bv5_108840_fzjz, Bv8_189820_tpit, Bv7_163140_mwrf, Bv5_126590_gzne, Bv8_198350_ewzk, Bv5_101210_ujhx, Bv8_193000_jmzj, Bv1_006090_iyhr, Bv2_025820_cpyn, Bv6_142050_nhat, Bv5_118880_dpmw, Bv_022951z1831, Bv9_226020_zizu, Bv7_162480_yxqz, Bv5_115730_oaxt,
Bv6_131800_jtzm, Bv4_096580_fscj, Bv1_010050_cmpi, Bv6_135310_qnok, Bv9_208020_msix, Bv8_190390_sszj, Bv8_200701z2964, Bv5_106010_qyia, Bv2_035120_znqm, Bv6_137161z1835, Bv5_111960_iruw, Bv5_101780_sdfx, Bv4_079320_gsmr, Bv9_207621z3121, Bv8_199910_tqwf, Bv3_053200_drje, Bv_013520_pkyx, Bv2_027720_feet, Bv5_118350_aoym, Bv2_038551z492, Bv8_198370_pqfr, Bv4_080840_gqnc, Bv6_140810_tmys, Bv3_061720_jhqu, Bv7_179190_epyn,
Bv8_191570_gpuc, Bv3_055620_ssyo, Bv_012950_mytm, Bv_002260_dkjz, Bv6_139390_krpe, Bv5_126250_caza, Bv4_073200_frge, Bv4_074610_dwrs, Bv_011970_iqty, Bv6_136710_ooqm, Bv5_101460_wkzn, Bv1_006560_jtat, Bv2_029500_nmdf, Bv5_109510_qgmu, Bv9_223280_ytkg, Bv3_069390_jmos, Bv8_192630_anyr, Bv9_209101z3186, Bv2_031680_aeux, Bv6_154000_sfyg, Bv5_122340_gsnu, Bv8_196630_yaek, Bv4_089340_tewd, Bv7_162220_cyit, Bv5_106410_jenq,
Bv5_098730_pwzw, Bv6_128820_ufoz, Bv6_136090_midr, Bv9_209890_xqtk, Bv3_064030_fthu, Bv4_084651z1038, Bv1_004190_pnzx, Bv4_089530_eizw, Bv2_033410_dwod, Bv6_141330_rrzp, Bv3_052820_fzra, Bv6_149490_kpsy, Bv_016040_jmpn, Bv1_012320_dgwj, Bv2_042760_exzr, Bv7_164550_hrnk, Bv9_212320_ficn, Bv_005491z165, Bv2_030910_gkrn, Bv7_165080_eeif, Bv6_138030_hrck, Bv5_120790_rtui, Bv_006740_cugs, Bv9_217340_kats, Bv9_222260_pdzu,
Bv2_046471z634, Bv5_125110_qwek, Bv5_105980_aezo, Bv4_079650_igus, Bv3_048720_gknf, Bv_005370_kknz, Bv8_200150_fsmo, Bv6_131630_aciy, Bv_009280_jcsu, Bv7_164380_ipye, Bv4_091140_xstd, Bv2_028880_mpsx, Bv7_164481z2418, Bv2_045950_exgx, Bv1_013071z147, Bv2_027550_rfuu, Bv2_036780_ywyi, Bv4_097081z1292, Bv7_159150_iwuo, Bv4_081710_ifnk, Bv7_164881z2447, Bv4_092861z1167, Bv3_058600_qqfk, Bv6_156150_pmme, Bv4_087870_tzem

Regulon: Bv4_074790_jcpm targets
